Threonine biosynthesis in Rhodoplanes Z2-YC6860

Genome GCF_001579845.1 (Alphaproteobacteria); 2 of 3 orthologous groups present.

- SrkA, Homoserine kinase (COG2334; EC 2.7.1.39): RHPLAN_RS09865 (WP_068016646.1, 325 aa)
  L-homoserine + ATP = O-phospho-L-homoserine + ADP + H(+)
- ThrC, Threonine synthase (COG0498; EC 4.2.3.1): RHPLAN_RS34220 (WP_084246154.1, 471 aa)
  O-phospho-L-homoserine + H2O = L-threonine + phosphate
Not found in this genome: ThrB (COG0083)
